Pathway: Viral protein interaction with cytokine and cytokine receptor - Canis lupus familiaris (dog)
KEGG pathway cfa04061
Organism: Canis lupus familiaris (dog) (Eukaryotes > Animals > Mammals > Carnivora)
Genes are placed on KEGG's reference pathway by orthology. The organism may not use every step.
Class: Environmental Information Processing > Signaling molecules and interaction

Viruses have evolved diverse mechanisms to evade detection and destruction by the immune system, including copying and repurposing host cytokine and cytokine receptor genes. Viral cytokines and cytokine receptors, together with a group of structurally unique, soluble, cytokine-binding or cytokine receptor-binding proteins, represent the three major molecular strategies for subversion and modulation of the host cytokine networks mainly in large DNA viruses. Viral cytokines and cytokine receptor homologs, including other binding proteins, may activate or inhibit cytokine signaling and possibly affect different aspects of immunity.

## Interactions and regulation (reference wiring, genes placed by orthology)
CCL5 group (CCL5, CCL3, CCL8, CCL14, CCL16, CCL23, CCL13, CCL7, 480600 [CCL3], 480601 [CCL3]) activates CCR1.
CCL23 group (CCL5, CCL23, CCL13, CCL7, CCL24, CCL26, CCL27, CCL28, 111098084 [CCL27]) activates CCR3.
CCL20 activates CCR6.
CCL1 activates CCR8.
CXCL8 group (CXCL8, 119874472 [CXCL1_2_3], 119876918 [CXCL1_2_3], 106557449 [CXCL5_6]) activates CXCR1.
CXCL12 activates CXCR4/ACKR3.
IL10 activates the complex of IL10RB + IL10RA.
TNF activates TNFRSF1A and TNFRSF1B.
LTA activates TNFRSF1A, LTBR, TNFRSF1B and TNFRSF14.
TNFSF14 activates LTBR and TNFRSF14.
CCL17/CCL22/CCL5 activates CCR4.
PPBP group (CXCL8, PPBP, 119874472 [CXCL1_2_3], 119876918 [CXCL1_2_3], 106557449 [CXCL5_6]) activates CXCR2.
IL6 activates IL6R.
CCL8 group (CCL8, CCL13, CCL7, CCL2, CCL27, 111098084 [CCL27]) activates CCR2.
CCL25 activates CCR9/ACKR4.
IL2 activates the complex of IL2RG + IL2RB + IL2RA and the complex of IL2RG + IL2RB.
TNFSF10 activates 100688321 [TNFRSF10A_B].
CCL3 group (CCL3, CCL4, CCL5, CCL8, 480600 [CCL3], 480601 [CCL3]) activates CCR5.
CCL27/CCL28/111098084 [CCL27] activates CCR10.
CXCL10/CXCL13 activates CXCR3.
CXCL13 activates CXCR5.
490356 [XCL] activates XCR1.
IL18/IL37 activates the complex of IL18RAP + IL18R1.
CCL19/CCL21 activates ACKR4/CCR7.
CX3CL1 activates CX3CR1.
IL19/IL20/IL24 activates the complex of IL20RB + IL20RA.
IL34 activates CSF1R.
CSF1 activates CSF1R.
IL20/IL24 activates the complex of IL20RB + IL22RA1.

## Genes
TNF (403922): tumor necrosis factor [K03156]
TNFRSF1A (403634): tumor necrosis factor receptor superfamily member 1A isoform X5 [K03158]
LTBR (486728): tumor necrosis factor receptor superfamily member 3 isoform X1 [K03159]
CXCR1 (478906): C-X-C chemokine receptor type 2 [K04175]
CCR1 (484791): C-C chemokine receptor type 1 [K04176]
CCR2 (484790): C-C chemokine receptor type 2 [K04177]
CCR3 (448802): C-C chemokine receptor type 3 [K04178]
CCR4 (403541): C-C chemokine receptor type 4 [K04179]
CCR5 (484789): C-C chemokine receptor type 5 [K04180]
CCR6 (484080): C-C chemokine receptor type 6 [K04181]
CCR7 (491011): C-C chemokine receptor type 7 isoform X1 [K04182]
CCR8 (485600): C-C chemokine receptor type 8 [K04183]
CCR9 (484793): C-C chemokine receptor type 9 [K04184]
CCR10 (607528): C-C chemokine receptor type 10 isoform X2 [K04185]
ACKR4 (100856510): atypical chemokine receptor 4 [K04186]
CXCR3 (491952): C-X-C chemokine receptor type 3 [K04188]
CXCR4 (119863891): C-X-C chemokine receptor type 4 [K04189]
CXCR5 (489378): C-X-C chemokine receptor type 5 [K04190]
CX3CR1 (485599): CX3C chemokine receptor 1 [K04192]
XCR1 (484792): chemokine XC receptor 1 [K04193]
ACKR3 (403964): atypical chemokine receptor 3 [K04304]
TNFSF10 (100174780): tumor necrosis factor ligand superfamily member 10 [K04721]
100688321: tumor necrosis factor receptor superfamily member 10A-like isoform X1 [K04722]
CXCR2 (478905): C-X-C chemokine receptor type 2 [K05050]
IL6R (612271): interleukin-6 receptor subunit alpha isoform X3 [K05055]
IL6ST (403545): interleukin-6 receptor subunit beta precursor [K05060]
IL2RA (403870): interleukin-2 receptor subunit alpha precursor [K05068]
IL2RB (403439): interleukin-2 receptor subunit beta isoform 2 precursor [K05069]
IL2RG (403851): cytokine receptor common subunit gamma precursor [K05070]
CSF1R (489188): macrophage colony-stimulating factor 1 receptor [K05090; EC 2.7.10.1]
IL10RA (610823): interleukin-10 receptor subunit alpha [K05134]
IL10RB (478404): interleukin-10 receptor subunit beta isoform X2 [K05135]
IL20RA (484002): interleukin-20 receptor subunit alpha isoform X2 [K05136]
IL20RB (610961): interleukin-20 receptor subunit beta isoform X3 [K05137]
IL22RA1 (612279): interleukin-22 receptor subunit alpha-1 isoform X2 [K05138]
TNFRSF1B (487437): tumor necrosis factor receptor superfamily member 1B isoform X2 [K05141]
TNFRSF14 (479580): tumor necrosis factor receptor superfamily member 14 precursor [K05152]
IL18R1 (611438): interleukin-18 receptor 1 isoform X2 [K05173]
IL18RAP (481327): interleukin-18 receptor accessory protein isoform X3 [K05174]
IL6 (403985): interleukin-6 precursor [K05405]
CCL3 (448787): C-C motif chemokine 3 precursor [K05408]
480600: c-C motif chemokine 3-like precursor [K05408]
480601: regakine-1-like [K05408]
IL2 (403989): interleukin-2 precursor [K05429]
IL10 (403628): interleukin-10 precursor [K05443]
IL19 (490265): interleukin-19 [K05444]
CSF1 (611795): macrophage colony-stimulating factor 1 isoform X4 [K05453]
LTA (607183): lymphotoxin-alpha precursor [K05468]
TNFSF14 (611306): tumor necrosis factor ligand superfamily member 14 [K05477]
IL18 (403796): interleukin-18 precursor [K05482]
IL37 (100686057): interleukin-37 [K05485]
119874472: growth-regulated protein homolog gamma-like isoform X4 [K05505]
119876918: growth-regulated protein homolog gamma-like isoform X3 [K05505]
106557449: alveolar macrophage chemotactic factor-like [K05506]
490356: lymphotactin isoform X16 [K05507]
CX3CL1 (487265): fractalkine precursor [K05508]
CCL7 (491148): C-C motif chemokine 7 precursor [K05509]
CCL23 (480602): C-C motif chemokine 15 isoform X2 [K05511]
CCL19 (448793): C-C motif chemokine 19 precursor [K05512]
CCL28 (448795): C-C motif chemokine 28 precursor [K05513]
CCL1 (448788): C-C motif chemokine 1 precursor [K05514]
PPBP (482196): platelet basic protein precursor [K10029]
CXCL8 (403850): interleukin-8 precursor [K10030]
CXCL12 (449622): stromal cell-derived factor 1 isoform 1 precursor [K10031]
CXCL13 (608156): C-X-C motif chemokine 13 [K10032]
CXCL14 (610078): C-X-C motif chemokine 14 [K10033]
CCL5 (403522): C-C motif chemokine 5 precursor [K12499]
CXCL10 (478432): C-X-C motif chemokine 10 precursor [K12671]
CCL4 (448786): C-C motif chemokine 4 precursor [K12964]
CCL25 (448798): C-C motif chemokine 25 precursor [K13072]
CCL2 (403981): C-C motif chemokine 2 precursor [K14624]
CCL20 (448790): C-C motif chemokine 20 precursor [K14625]
CCL21 (448796): C-C motif chemokine 21 precursor [K16062]
CCL13 (445451): C-C motif chemokine 13 precursor [K16595]
CCL8 (448792): C-C motif chemokine 8 precursor [K16596]
111098084: uncharacterized protein LOC111098084 [K16598]
CCL27 (445454): C-C motif chemokine 27 precursor [K16598]
CCL17 (403586): C-C motif chemokine 17 precursor [K21083]
CCL14 (480603): C-C motif chemokine 14 [K21092]
CCL16 (480604): C-C motif chemokine 16 [K21093]
CCL22 (100686212): C-C motif chemokine 22 [K21095]
CCL26 (448789): C-C motif chemokine 26 precursor [K21096]
CCL24 (445452): C-C motif chemokine 24 precursor [K21097]
IL34 (610536): interleukin-34 isoform X5 [K22633]
IL20 (609203): interleukin-20 isoform X1 [K22667]
IL24 (609213): interleukin-24 isoform X1 [K22668]
